MapMan bin: RNA processing > RNA modification > tRNA methylation > tRNA cytidine-methyltransferase (TRM4)
Species: Trochodendron aralioides
Database: MapMan bin assignment (PLAZA 5.0)
Identifier: 16.5.7.9
Parent bin: RNA processing > RNA modification > tRNA methylation

Genes assigned to this bin (1):
- TAR628G1304
